Organism: Aethionema arabicum
Source: PlantRegMap
Method: promoter scan with the factor's binding motif, no further support

Genes with the motif in their promoter (527):
AA102G00026, AA102G00092, AA102G00234, AA102G00277, AA102G00279, AA105G00009, AA105G00032, AA105G00041, AA109G00005, AA10G00022, AA10G00023, AA10G00100, AA10G00177, AA10G00216, AA10G00316, AA10G00363, AA10G00412, AA10G00478, AA110G00014, AA112G00003, AA112G00016, AA114G00002, AA114G00009, AA1162G00001, AA118G00051,
AA118G00052, AA118G00053, AA118G00070, AA11G00036, AA122G00012, AA123G00027, AA123G00133, AA125G00007, AA1268G00001, AA126G00001, AA129G00009, AA129G00010, AA12G00057, AA12G00079, AA12G00095, AA12G00105, AA12G00137, AA12G00170, AA12G00182, AA12G00183, AA130G00002, AA131G00006, AA131G00014, AA131G00057, AA134G00038,
AA134G00041, AA134G00042, AA13G00002, AA13G00034, AA13G00106, AA13G00137, AA13G00144, AA1469G00001, AA1469G00003, AA147G00002, AA14G00066, AA150G00006, AA155G00006, AA156G00002, AA15G00034, AA15G00057, AA15G00306, AA168G00005, AA168G00007, AA16G00005, AA16G00102, AA16G00112, AA16G00123, AA176G00004, AA178G00003,
AA17G00037, AA17G00044, AA17G00105, AA181G00006, AA183G00009, AA186G00004, AA189G00001, AA18G00011, AA18G00050, AA18G00075, AA18G00153, AA18G00172, AA18G00224, AA1938G00001, AA196G00006, AA1980G00002, AA198G00016, AA198G00017, AA19G00003, AA19G00011, AA19G00013, AA19G00284, AA19G00344, AA19G00449, AA19G00454,
AA1G00028, AA1G00138, AA2035G00001, AA205G00008, AA20G00024, AA20G00031, AA20G00051, AA20G00083, AA20G00100, AA20G00105, AA21G00114, AA21G00173, AA21G00216, AA21G00260, AA21G00421, AA21G00472, AA21G00533, AA21G00536, AA21G00543, AA21G00550, AA221G00010, AA227G00004, AA229G00004, AA22G00057, AA22G00072,
AA22G00101, AA2339G00001, AA246G00012, AA24G00022, AA250G00005, AA254G00005, AA254G00006, AA254G00008, AA25G00026, AA25G00034, AA26G00002, AA26G00032, AA26G00039, AA26G00040, AA26G00051, AA26G00217, AA26G00220, AA26G00310, AA26G00334, AA26G00342, AA26G00343, AA26G00411, AA26G00463, AA26G00523, AA26G00568,
AA26G00605, AA26G00608, AA26G00644, AA26G00667, AA26G00777, AA26G00832, AA272G00001, AA276G00003, AA27G00176, AA27G00182, AA27G00190, AA27G00201, AA285G00001, AA290G00007, AA29G00066, AA29G00128, AA29G00172, AA29G00177, AA29G00237, AA29G00252, AA29G00254, AA29G00264, AA29G00278, AA29G00307, AA2G00022,
AA2G00053, AA2G00058, AA2G00059, AA2G00060, AA2G00099, AA2G00126, AA2G00135, AA301G00002, AA304G00004, AA30G00014, AA30G00016, AA30G00046, AA30G00237, AA30G00348, AA312G00001, AA312G00005, AA318G00004, AA31G00061, AA31G00127, AA31G00188, AA31G00197, AA31G00311, AA31G00342, AA31G00507, AA31G00597,
AA31G00765, AA31G00778, AA31G00787, AA31G00865, AA31G00869, AA323G00001, AA326G00003, AA328G00003, AA32G00026, AA32G00107, AA32G00113, AA32G00118, AA32G00136, AA32G00244, AA32G00280, AA32G00298, AA32G00300, AA32G00352, AA32G00435, AA32G00501, AA32G00505, AA32G00571, AA32G00639, AA32G00684, AA32G00709,
AA32G00750, AA32G00752, AA32G00803, AA32G00875, AA32G00921, AA32G01046, AA32G01068, AA32G01069, AA32G01086, AA32G01147, AA32G01161, AA32G01181, AA32G01182, AA32G01184, AA32G01191, AA32G01215, AA32G01228, AA32G01236, AA336G00002, AA33G00035, AA33G00058, AA33G00127, AA33G00136, AA33G00137, AA33G00156,
AA33G00229, AA33G00315, AA33G00325, AA33G00338, AA343G00006, AA347G00003, AA34G00027, AA34G00028, AA34G00029, AA34G00030, AA35G00064, AA361G00006, AA36G00008, AA374G00003, AA37G00087, AA37G00116, AA37G00137, AA383G00001, AA38G00106, AA39G00013, AA39G00081, AA39G00091, AA39G00104, AA39G00142, AA39G00175,
AA39G00246, AA39G00294, AA39G00328, AA39G00356, AA39G00369, AA39G00391, AA39G00442, AA39G00445, AA39G00507, AA39G00561, AA39G00652, AA39G00678, AA39G00702, AA39G00755, AA39G00760, AA39G00817, AA3G00004, AA3G00132, AA3G00165, AA3G00194, AA40G00060, AA40G00090, AA40G00094, AA40G00097, AA40G00106,
AA40G00218, AA40G00245, AA40G00371, AA40G00491, AA40G00527, AA40G00533, AA40G00602, AA40G00666, AA40G00675, AA41G00039, AA42G00050, AA42G00058, AA43G00032, AA43G00035, AA43G00089, AA43G00106, AA44G00064, AA44G00175, AA44G00188, AA44G00232, AA44G00276, AA44G00286, AA44G00316, AA44G00319, AA44G00362,
AA44G00363, AA44G00390, AA44G00470, AA44G00475, AA44G00476, AA44G00509, AA44G00565, AA44G00578, AA44G00595, AA44G00629, AA44G00647, AA44G00665, AA44G00696, AA46G00002, AA46G00003, AA46G00018, AA46G00025, AA46G00031, AA46G00078, AA46G00084, AA48G00030, AA491G00005, AA49G00027, AA4G00004, AA4G00020,
AA4G00097, AA4G00190, AA4G00214, AA4G00249, AA4G00335, AA504G00001, AA504G00002, AA50G00046, AA50G00049, AA518G00001, AA52G00015, AA52G00053, AA539G00002, AA53G00248, AA53G00253, AA53G00505, AA53G00520, AA53G00528, AA53G00603, AA53G00604, AA53G00614, AA53G00631, AA53G00638, AA53G00639, AA53G00648,
AA53G00717, AA53G00774, AA53G00787, AA53G00807, AA53G00879, AA53G00919, AA53G00946, AA53G00947, AA53G01000, AA53G01019, AA53G01021, AA53G01022, AA53G01049, AA53G01080, AA53G01110, AA53G01245, AA53G01248, AA53G01264, AA53G01265, AA53G01290, AA53G01300, AA53G01391, AA53G01418, AA540G00002, AA543G00006,
AA547G00001, AA54G00016, AA54G00050, AA54G00062, AA54G00077, AA54G00087, AA54G00115, AA54G00148, AA54G00154, AA54G00368, AA54G00407, AA557G00001, AA55G00017, AA56G00019, AA56G00031, AA56G00078, AA57G00002, AA57G00031, AA57G00032, AA57G00106, AA57G00118, AA57G00177, AA57G00187, AA57G00267, AA57G00282,
AA57G00349, AA57G00386, AA58G00028, AA5G00022, AA5G00047, AA5G00195, AA60G00006, AA60G00014, AA60G00110, AA60G00165, AA60G00201, AA60G00248, AA61G00005, AA61G00061, AA61G00170, AA61G00199, AA61G00318, AA61G00403, AA61G00624, AA61G00652, AA621G00004, AA62G00002, AA62G00003, AA62G00014, AA62G00067,
AA62G00070, AA62G00071, AA63G00020, AA65G00096, AA65G00110, AA65G00113, AA65G00122, AA65G00154, AA65G00195, AA65G00231, AA65G00243, AA65G00307, AA65G00309, AA65G00313, AA66G00019, AA67G00006, AA68G00032, AA693G00002, AA6G00110, AA70G00030, AA71G00015, AA73G00008, AA74G00015, AA79G00046, AA7G00020,
AA7G00043, AA7G00055, AA7G00071, AA7G00075, AA7G00114, AA7G00138, AA814G00003, AA81G00019, AA81G00022, AA81G00055, AA83G00011, AA87G00225, AA87G00309, AA87G00325, AA87G00327, AA87G00328, AA87G00363, AA87G00378, AA87G00389, AA87G00394, AA87G00397, AA87G00402, AA87G00404, AA89G00024, AA89G00029,
AA89G00051, AA8G00076, AA8G00196, AA8G00198, AA8G00228, AA8G00251, AA8G00298, AA8G00341, AA90G00011, AA90G00056, AA90G00077, AA911G00001, AA93G00018, AA93G00025, AA93G00061, AA93G00129, AA93G00130, AA96G00002, AA96G00039, AA97G00008, AA98G00008, AA98G00010, AA98G00020, AA99G00004, AA9G00014,
AA9G00160, AA9G00185

Regulon: AA39G00301 targets
